One subsystem of EMBL GEMs Streptomyces katrae S3, a genome-scale metabolic model of Streptomyces katrae S3: 3 reactions and 2 genes.
The model file names no subsystems; reactions are grouped by the subsystem or pathway that their identifiers have in BiGG, VMH, KEGG or MetaCyc, so a group may be only a fragment of its pathway.

- H+ [extracellular space] + Ribitol [extracellular space] => H+ [cytosol] + Ribitol [cytosol]. Ribitol transport in via proton symporter, no gene assigned.
- Nicotinamide adenine dinucleotide + Ribitol <=> H+ + Nicotinamide adenine dinucleotide - reduced + D-Ribulose in the cytosol. Ribitol dehydrogenase (EC 1.1.1.56), encoded by WP_079427702.1.
- ATP + D-Ribulose => ADP + H+ + D-Ribulose 5-phosphate in the cytosol. RBK Dr (EC 2.7.1.16, 2.7.1.47), encoded by WP_079423912.1.

Genes: WP_079423912.1, WP_079427702.1

Subsystem: Pentose and glucuronate interconversions